Nicotinate and nicotinamide metabolism - Pendulispora brunnea
KEGG pathway pbru00760
Organism: Pendulispora brunnea (Prokaryotes > Bacteria > Myxococcota > Pendulispora)
Derived from the reference map by orthology, which does not show that the pathway is active here.
Only part of this genome's gene assignments is listed here.
Class: Metabolism > Metabolism of cofactors and vitamins

NAD biosynthesis, aspartate => quinolinate => NAD (module M00115, complete in this genome):
1) L-Aspartate => Iminoaspartate. L-Aspartate + Oxygen <=> Iminoaspartate + Hydrogen peroxide (R00481, EC 1.4.3.16). Catalysed by L-aspartate oxidase: nadB (LZC95_16575).
2) Iminoaspartate => Quinolinate. Quinolinate + 2 H2O + Orthophosphate <=> Iminoaspartate + Glycerone phosphate (R04292, EC 2.5.1.72). Catalysed by quinolinate synthase: nadA (LZC95_09725).
3) Quinolinate => Nicotinate D-ribonucleotide. Nicotinate D-ribonucleotide + Diphosphate + CO2 <=> Quinolinate + 5-Phospho-alpha-D-ribose 1-diphosphate (R03348, EC 2.4.2.19). Catalysed by nicotinate-nucleotide pyrophosphorylase (carboxylating): nadC (LZC95_35060), nadC (LZC95_36830).
4) Nicotinate D-ribonucleotide <=> Deamino-NAD+. ATP + Nicotinate D-ribonucleotide <=> Diphosphate + Deamino-NAD+ (R03005, EC 2.7.7.18). Catalysed by nicotinate-nucleotide adenylyltransferase: nadD (LZC95_42185).
5) Deamino-NAD+ => NAD+. ATP + Deamino-NAD+ + L-Glutamine + H2O <=> AMP + Diphosphate + NAD+ + L-Glutamate (R00257, EC 6.3.5.1). Catalysed by NAD+ synthase (glutamine-hydrolysing): nadE (LZC95_09060).

Further reactions:
  Nicotinate D-ribonucleoside <=> Nicotinate. Nicotinate D-ribonucleoside + Orthophosphate <=> Nicotinate + alpha-D-Ribose 1-phosphate + H+ (R02295, EC 2.4.2.1). Catalysed by purine-nucleoside phosphorylase: LZC95_52925.
  Deamino-NAD+ => Nicotinate D-ribonucleotide. Deamino-NAD+ + H2O <=> AMP + Nicotinate D-ribonucleotide (R03004, EC 3.6.1.22, 3.6.1.9). Catalysed by NAD+ diphosphatase: nudC (LZC95_11490); nucleoside triphosphate diphosphatase: mazG (LZC95_17975).
  NAD+ => Nicotinamide D-ribonucleotide. NAD+ + H2O <=> AMP + Nicotinamide D-ribonucleotide (R00103, EC 3.6.1.22, 3.6.1.9). Catalysed by NAD+ diphosphatase: nudC; nucleoside triphosphate diphosphatase: mazG.
  Nicotinamide D-ribonucleotide <=> NAD+. ATP + Nicotinamide D-ribonucleotide <=> Diphosphate + NAD+ (R00137, EC 2.7.7.18). Catalysed by nicotinate-nucleotide adenylyltransferase: nadD.
  NAD+ <=> NADP+. NADPH + NAD+ <=> NADP+ + NADH (R00112, EC 1.6.1.1). Catalysed by NAD(P) transhydrogenase: sthA (LZC95_40950), sthA (LZC95_43590).
  Nicotinamide-beta-riboside <=> Nicotinamide. Nicotinamide-beta-riboside + Orthophosphate <=> Nicotinamide + alpha-D-Ribose 1-phosphate (R02294, EC 2.4.2.1). Catalysed by purine-nucleoside phosphorylase: LZC95_52925.

Modules complete in this genome:
  NAD biosynthesis, aspartate => quinolinate => NAD (M00115)
